Organism: Methanohalophilus halophilus. Proteins placed by automatic annotation (unreviewed entries).

Member: methanogen homoaconitase (EC 4.2.1.114). Genes: hacB (BHR79_02815, A0A1L3Q0Z4)
  (2R)-homocitrate = (2R,3S)-homoisocitrate [RHEA:32303]

Pathway: 2-oxosuberate biosynthesis (organic acid metabolism) in Methanohalophilus halophilus.
